Serine biosynthesis in Jeongeupia USM3

Genome GCF_001808185.1 (Betaproteobacteria); 3 of 4 orthologous groups present.

- SerC, Phosphoserine aminotransferase (COG1932; EC 2.6.1.52): BJP62_RS00150 (WP_070525327.1, 365 aa)
- SerB, Phosphoserine phosphatase (COG0560; EC 3.1.3.3): BJP62_RS02230 (WP_070526058.1, 279 aa), BJP62_RS17235 (WP_070531808.1, 317 aa)
- GlyA, Glycine/serine hydroxymethyltransferase (COG0112; EC 2.1.2.1): BJP62_RS00775 (WP_070525551.1, 415 aa)
Not found in this genome: SerA (COG0111)
